L-proline biosynthesis in Pavo cristatus

Class: Amino-acid biosynthesis. Proteins placed by automatic annotation (unreviewed entries).

Sub-pathway: L-glutamate 5-semialdehyde from L-glutamate
Step 2 of 2: glutamate-5-semialdehyde dehydrogenase (EC 1.2.1.41); glutamate 5-kinase (EC 2.7.2.11). Genes: ENSPSTG00000015667.1 (A0A8C9FWP6)
  L-glutamate 5-semialdehyde + phosphate + NADP(+) = L-glutamyl 5-phosphate + NADPH + H(+) [RHEA:19541]
  L-glutamate + ATP = L-glutamyl 5-phosphate + ADP [RHEA:14877]

Sub-pathway: L-glutamate 5-semialdehyde from L-ornithine
Step 1 of 1: ornithine aminotransferase (EC 2.6.1.13). Genes: ENSPSTG00000011196.1 (A0A8C9FHC7)
  a 2-oxocarboxylate + L-ornithine = L-glutamate 5-semialdehyde + an L-alpha-amino acid [RHEA:13877]

Sub-pathway: L-proline from L-glutamate 5-semialdehyde
Step 1 of 1: pyrroline-5-carboxylate reductase (EC 1.5.1.2). Genes: ENSPSTG00000000059.1 (A0A8C9EG16), ENSPSTG00000010178.1 (A0A8C9FGK0)
  L-proline + NAD(+) = (S)-1-pyrroline-5-carboxylate + NADH + 2 H(+) [RHEA:14105]
  L-proline + NADP(+) = (S)-1-pyrroline-5-carboxylate + NADPH + 2 H(+) [RHEA:14109]
